Nicotinate and nicotinamide metabolism - Desulfurococcus amylolyticus 1221n
KEGG pathway dka00760
Organism: Desulfurococcus amylolyticus 1221n (Prokaryotes > Archaea > Thermoproteota > Desulfurococcus)
Projected from a reference pathway through KEGG orthologs, so not all of it need apply to this organism.
Class: Metabolism > Metabolism of cofactors and vitamins

[Reactions]
Nicotinate D-ribonucleotide <=> Deamino-NAD+. ATP + Nicotinate D-ribonucleotide <=> Diphosphate + Deamino-NAD+ (R03005, EC 2.7.7.1). Catalysed by nicotinamide-nucleotide adenylyltransferase: DKAM_0759, DKAM_0869, DKAM_1286.
Deamino-NAD+ => NAD+. ATP + Deamino-NAD+ + Ammonia <=> AMP + Diphosphate + NAD+ (R00189, EC 6.3.1.5). Catalysed by NAD+ synthase: DKAM_1467.
Nicotinate D-ribonucleotide <=> Nicotinate. Nicotinate D-ribonucleotide + Diphosphate + ADP + Orthophosphate <=> Nicotinate + 5-Phospho-alpha-D-ribose 1-diphosphate + ATP + H2O + H+ (R01724, EC 6.3.4.21). Catalysed by nicotinate phosphoribosyltransferase: DKAM_0842.
Nicotinamide D-ribonucleotide <=> NAD+. ATP + Nicotinamide D-ribonucleotide <=> Diphosphate + NAD+ (R00137, EC 2.7.7.1). Catalysed by nicotinamide-nucleotide adenylyltransferase: DKAM_0759, DKAM_0869, DKAM_1286.
NAD+ => NADP+. ATP + NAD+ <=> ADP + NADP+ (R00104, EC 2.7.1.23). Catalysed by NAD+ kinase: DKAM_1065.
